Cysteine biosynthesis in Thermoanaerobacter italicus Ab9

Genome GCF_000025645.1 (Clostridia); 2 of 8 orthologous groups present.

- CysE, Serine acetyltransferase (COG1045; EC 2.3.1.30): THIT_RS02415 (WP_012994612.1, 219 aa), THIT_RS10035 (WP_028991968.1, 221 aa)
  L-serine + acetyl-CoA = O-acetyl-L-serine + CoA
- CysK, Cysteine synthase (COG0031; EC 2.5.1.47): THIT_RS05010 (WP_012995072.1, 306 aa), THIT_RS10460 (WP_012996008.1, 312 aa)
  O-acetyl-L-serine + hydrogen sulfide = L-cysteine + acetate
Not found in this genome: CysN (COG2895), MET3 (COG2046), CysC (COG0529), CysH (COG0175), CysJ (COG0369), CysI (COG0155)
